# Zwint
Organism: Mus musculus (translated from human by orthology)
Identifier: Q9CQU5
Protein name: Outer kinetochore KNL1 complex subunit ZWINT

Regulation collected from pathway and interaction resources:
- Becn1 (Beclin-1) activates Zwint [HINT, IntAct, Lit-BM-17, SIGNOR, SPIKE; PMID 20562859, 22081109, 23478334]
- Aurkb (Aurora kinase B) activates Zwint [PhosphoSite, RLIMS-P, SIGNOR; PMID 21775627]
- Phosphorylation at Ser251 by Aurkb [PhosphoSite, SIGNOR; PMID 21775627]
- Binding partners, no direction known: Bfsp1 [HINT, HuRI; PMID 33961781]; Dsn1 [HINT, HPRD, SPIKE; PMID 26496610, 33961781, 15502821, 17145710]; Knl1 [HINT, Lit-BM-17, SPIKE; PMID 17981135, 21199919, 26496610, 33961781, 38459127, 15824131, 20360068, 26186194, 17145710]; Mis12 [HINT, HPRD, SPIKE; PMID 15502821, 26496610, 33961781, 35271311, 17145710]; Ndc80 [HINT, HPRD, IntAct, SPIKE; PMID 16732327, 26496610, 33961781, 25416956, 17145710]; Spc24 [HINT, SPIKE; PMID 26496610, 33961781, 17145710]; Zw10 [HINT, HPRD, IntAct, SPIKE; PMID 15824131, 16732327, 10806105, 15485811, 17145710]